# Riboflavin metabolism - Janibacter indicus
KEGG pathway jte00740
Organism: Janibacter indicus (Prokaryotes > Bacteria > Actinomycetota > Janibacter)
Genes are placed on KEGG's reference pathway by orthology. The organism may not use every step.
Class: Metabolism > Metabolism of cofactors and vitamins

Riboflavin biosynthesis, plants and bacteria, GTP => riboflavin/FMN/FAD (module M00125, partly present):
1) GTP => 2,5-Diamino-6-(5-phospho-D-ribosylamino)pyrimidin-4(3H)-one. GTP + 4 H2O <=> Formate + 2,5-Diamino-6-(5-phospho-D-ribosylamino)pyrimidin-4(3H)-one + 2 Orthophosphate (R00425, EC 3.5.4.25). Catalysed by 3,4-dihydroxy 2-butanone 4-phosphate synthase / GTP cyclohydrolase II: ASJ30_11750.
2) 2,5-Diamino-6-(5-phospho-D-ribosylamino)pyrimidin-4(3H)-one => 5-Amino-6-(5'-phosphoribosylamino)uracil. 2,5-Diamino-6-(5-phospho-D-ribosylamino)pyrimidin-4(3H)-one + H2O <=> 5-Amino-6-(5'-phosphoribosylamino)uracil + Ammonia (R03459, EC 3.5.4.26). Catalysed by diaminohydroxyphosphoribosylaminopyrimidine deaminase / 5-amino-6-(5-phosphoribosylamino)uracil reductase: ASJ30_11760.
3) 5-Amino-6-(5'-phosphoribosylamino)uracil => 5-Amino-6-(5'-phospho-D-ribitylamino)uracil. 5-Amino-6-(5'-phospho-D-ribitylamino)uracil + NADP+ <=> 5-Amino-6-(5'-phosphoribosylamino)uracil + NADPH + H+ (R03458, EC 1.1.1.193). Catalysed by diaminohydroxyphosphoribosylaminopyrimidine deaminase / 5-amino-6-(5-phosphoribosylamino)uracil reductase: ASJ30_11760.
4) 5-Amino-6-(5'-phospho-D-ribitylamino)uracil => 5-Amino-6-(1-D-ribitylamino)uracil. Reaction R07280. No gene is listed for this step.
5) New starting compound: D-Ribulose 5-phosphate => L-3,4-Dihydroxybutan-2-one 4-phosphate. D-Ribulose 5-phosphate <=> L-3,4-Dihydroxybutan-2-one 4-phosphate + Formate (R07281, EC 4.1.99.12). Catalysed by 3,4-dihydroxy 2-butanone 4-phosphate synthase / GTP cyclohydrolase II: ASJ30_11750.
6) 5-Amino-6-(1-D-ribitylamino)uracil + L-3,4-Dihydroxybutan-2-one 4-phosphate => 6,7-Dimethyl-8-(D-ribityl)lumazine. 5-Amino-6-(1-D-ribitylamino)uracil + L-3,4-Dihydroxybutan-2-one 4-phosphate <=> 6,7-Dimethyl-8-(D-ribityl)lumazine + 2 H2O + Orthophosphate (R04457, EC 2.5.1.78). Catalysed by 6,7-dimethyl-8-ribityllumazine synthase: ASJ30_11745.
7) 6,7-Dimethyl-8-(D-ribityl)lumazine => Riboflavin. 2 6,7-Dimethyl-8-(D-ribityl)lumazine <=> Riboflavin + 5-Amino-6-(1-D-ribitylamino)uracil (R00066, EC 2.5.1.9). Catalysed by riboflavin synthase: ASJ30_11755.
8) Riboflavin => FMN. ATP + Riboflavin <=> ADP + FMN (R00549, EC 2.7.1.26). Catalysed by riboflavin kinase / FMN adenylyltransferase: ASJ30_05470.
9) FMN => FAD. ATP + FMN <=> Diphosphate + FAD (R00161, EC 2.7.7.2). Catalysed by riboflavin kinase / FMN adenylyltransferase: ASJ30_05470.

Further reactions:
FMN => Reduced FMN. Reduced FMN + NADP+ <=> FMN + NADPH + H+ (R05706, EC 1.5.1.38). Catalysed by FMN reductase: ASJ30_00555, ASJ30_06685.
Prenol => Dimethylallyl phosphate. Prenol + ATP <=> Dimethylallyl phosphate + ADP (R12897, EC 2.7.1.-). Catalysed by hydroxyethylthiazole kinase: ASJ30_01355, ASJ30_03270.
